Acetyl-CoA biosynthesis in Arminella tubonensis

Class: Metabolic intermediate biosynthesis. Proteins placed by automatic annotation (unreviewed entries).

Sub-pathway: acetyl-CoA from acetate
Step 1 of 2: acetate kinase (EC 2.7.2.1). Genes: ackA (CPY51_08030, A0A2W4CWR3)
  acetate + ATP = acetyl phosphate + ADP [RHEA:11352]
